Organism: Geosporobacter subterraneus DSM 17957. Proteins placed by automatic annotation (unreviewed entries).

Member: molybdopterin molybdotransferase (EC 2.10.1.1). Genes: SAMN02745975_02084 (A0A1M6JAS9), SAMN02745975_02085 (A0A1M6JB05), SAMN02745975_02664 (A0A1M6LFM3)
  adenylyl-molybdopterin + molybdate = Mo-molybdopterin + AMP + H(+) [RHEA:35047]
Member: GTP 3',8-cyclase (EC 4.1.99.22). Genes: moaA (SAMN02745975_02086, A0A1M6JAW5)
  GTP + AH2 + S-adenosyl-L-methionine = (8S)-3',8-cyclo-7,8-dihydroguanosine 5'-triphosphate + 5'-deoxyadenosine + L-methionine + A + H(+) [RHEA:49576]
Member: cyclic pyranopterin monophosphate synthase (EC 4.6.1.17). Genes: moaC (SAMN02745975_02087, A0A1M6JB47)
  (8S)-3',8-cyclo-7,8-dihydroguanosine 5'-triphosphate = cyclic pyranopterin phosphate + diphosphate [RHEA:49580]

Pathway: molybdopterin biosynthesis (cofactor biosynthesis) in Geosporobacter subterraneus DSM 17957.
